L-histidine biosynthesis in Nitrosococcus halophilus Nc 4

Class: Amino-acid biosynthesis. Proteins placed by automatic annotation (unreviewed entries).

Sub-pathway: L-histidine from 5-phospho-alpha-D-ribose 1-diphosphate
Step 1 of 9: ATP phosphoribosyltransferase (EC 2.4.2.17). Genes: hisG (Nhal_0350, D5BVB7)
  1-(5-phospho-beta-D-ribosyl)-ATP + diphosphate = 5-phospho-alpha-D-ribose 1-diphosphate + ATP [RHEA:18473]
Step 2 of 9: phosphoribosyl-ATP diphosphatase (EC 3.6.1.31). Genes: hisE (Nhal_0051, D5C484)
  1-(5-phospho-beta-D-ribosyl)-ATP + H2O = 1-(5-phospho-beta-D-ribosyl)-5'-AMP + diphosphate + H(+) [RHEA:22828]
Step 3 of 9: phosphoribosyl-AMP cyclohydrolase (EC 3.5.4.19); phosphoribosyl-ATP diphosphatase (EC 3.6.1.31). Genes: hisI (Nhal_0052, D5C485)
  1-(5-phospho-beta-D-ribosyl)-5'-AMP + H2O = 1-(5-phospho-beta-D-ribosyl)-5-[(5-phospho-beta-D-ribosylamino)methylideneamino]imidazole-4-carboxamide [RHEA:20049]
  1-(5-phospho-beta-D-ribosyl)-ATP + H2O = 1-(5-phospho-beta-D-ribosyl)-5'-AMP + diphosphate + H(+) [RHEA:22828]
Step 4 of 9: 1-(5-phosphoribosyl)-5-[(5-phosphoribosylamino)methylideneamino]imidazole-4-carboxamide isomerase (EC 5.3.1.16). Genes: hisA (Nhal_0054, D5C487)
  1-(5-phospho-beta-D-ribosyl)-5-[(5-phospho-beta-D-ribosylamino)methylideneamino]imidazole-4-carboxamide = 5-[(5-phospho-1-deoxy-D-ribulos-1-ylimino)methylamino]-1-(5-phospho-beta-D-ribosyl)imidazole-4-carboxamide [RHEA:15469]
Step 5 of 9: imidazole glycerol-phosphate synthase (EC 4.3.2.10). Genes: hisF (Nhal_0053, D5C486)
  5-[(5-phospho-1-deoxy-D-ribulos-1-ylimino)methylamino]-1-(5-phospho-beta-D-ribosyl)imidazole-4-carboxamide + L-glutamine = D-erythro-1-(imidazol-4-yl)glycerol 3-phosphate + 5-amino-1-(5-phospho-beta-D-ribosyl)imidazole-4-carboxamide + L-glutamate + H(+) [RHEA:24793]
Step 5 of 9: imidazole glycerol-phosphate synthase (EC 4.3.2.10); glutaminase (EC 3.5.1.2). Genes: hisH (Nhal_0055, D5C488)
  5-[(5-phospho-1-deoxy-D-ribulos-1-ylimino)methylamino]-1-(5-phospho-beta-D-ribosyl)imidazole-4-carboxamide + L-glutamine = D-erythro-1-(imidazol-4-yl)glycerol 3-phosphate + 5-amino-1-(5-phospho-beta-D-ribosyl)imidazole-4-carboxamide + L-glutamate + H(+) [RHEA:24793]
  L-glutamine + H2O = L-glutamate + NH4(+) [RHEA:15889]
Step 6 of 9: imidazoleglycerol-phosphate dehydratase (EC 4.2.1.19). Genes: hisB (Nhal_0056, D5C489)
  D-erythro-1-(imidazol-4-yl)glycerol 3-phosphate = 3-(imidazol-4-yl)-2-oxopropyl phosphate + H2O [RHEA:11040]
Step 7 of 9: histidinol-phosphate transaminase (EC 2.6.1.9). Genes: hisC (Nhal_0352, D5BVB9), hisC (Nhal_2632, D5BWQ1)
  L-histidinol phosphate + 2-oxoglutarate = 3-(imidazol-4-yl)-2-oxopropyl phosphate + L-glutamate [RHEA:23744]
Step 9 of 9: histidinol dehydrogenase (EC 1.1.1.23). Genes: hisD (Nhal_0351, D5BVB8)
  L-histidinol + 2 NAD(+) + H2O = L-histidine + 2 NADH + 3 H(+) [RHEA:20641]

Not placed at a step:
Other members. Genes: hisZ (Nhal_3724, D5C2R9)
